One subsystem of EMBL GEMs Flexithrix dorotheae DSM 6795, a genome-scale metabolic model of Flexithrix dorotheae DSM 6795: 24 reactions and 22 genes.
The model file names no subsystems; reactions are grouped by the subsystem or pathway that their identifiers have in BiGG, VMH, KEGG or MetaCyc, so a group may be only a fragment of its pathway.

1. Arsenate reductase, EC 1.20.4.1
   Arsenate + 2 Reduced glutathione -> Arsenite + Oxidized glutathione + H2O  (cytosol)
   Genes: WP_020527538.1

2. Calcium / sodium antiporter (1:1)
   Calcium [cytosol] + Sodium [periplasm] <-> Sodium [cytosol] + Calcium [periplasm]
   Genes: WP_020533400.1 or WP_020533678.1

3. Chloride transport out via proton antiport (2:1) (periplasm)
   H+ [cytosol] + 2 Chloride [periplasm] -> 2 Chloride [cytosol] + H+ [periplasm]
   Genes: WP_020529586.1

4. Cobalt (Co+2) transport out via proton antiport (periplasm)
   Co2+ [cytosol] + H+ [periplasm] -> H+ [cytosol] + Co2+ [periplasm]
   Genes: WP_020533573.1 or WP_026210585.1

5. Copper transport in via permease (no H+)
   Cu2+ [periplasm] -> Cu2+ [cytosol]

6. Fe-enterobactin transport via ABC system (periplasm), EC 3.6.3.34
   ATP [cytosol] + H2O [cytosol] + Fe-enterobactin [periplasm] -> ADP [cytosol] + Fe-enterobactin [cytosol] + H+ [cytosol] + Phosphate [cytosol]

7. Fe-enterobactin reduction (Fe(III)-unloading)
   2 Fe-enterobactin + Reduced riboflavin -> 2 Enterochelin + 2 Fe2+ + 2 H+ + Riboflavin  (cytosol)

8. Iron (Fe+2) transport out via proton antiport (periplasm)
   Fe2+ [cytosol] + H+ [periplasm] -> H+ [cytosol] + Fe2+ [periplasm]
   Genes: WP_020533573.1

9. Iron (II) transport via ABC system (periplasm)
   ATP [cytosol] + H2O [cytosol] + Fe2+ [periplasm] -> ADP [cytosol] + Fe2+ [cytosol] + H+ [cytosol] + Phosphate [cytosol]
   Genes: WP_020526668.1 or WP_020527116.1 or WP_020534059.1

10. Enterochelin transport (secretion periplasm)
   Enterochelin [periplasm] + H+ [periplasm] -> H+ [cytosol] + Enterochelin [extracellular space]
   Genes: WP_083925295.1 or WP_083925311.1

11. Ferrioxamine Fe III reduction and offloading
   Reduced riboflavin + 2 Ferrioxamine-E-fe -> 2 Fe2+ + 2 H+ + Riboflavin + 2 Ferrioxamine-E  (cytosol)

12. Magnesium (Mg+2) ABC transporter (ubtake, periplasm), EC 3.6.3.2
   ATP [cytosol] + H2O [cytosol] + Magnesium [periplasm] -> ADP [cytosol] + H+ [cytosol] + Magnesium [cytosol] + Phosphate [cytosol]
   Genes: WP_020530855.1

13. Manganese (Mn+2) transport out via proton antiport (periplasm)
   Mn2+ [cytosol] + H+ [periplasm] -> H+ [cytosol] + Mn2+ [periplasm]
   Genes: WP_020533573.1 or WP_026210585.1

14. Sodium proton antiporter (H:NA is 2) (periplasm)
   Sodium [cytosol] + 2 H+ [periplasm] -> 2 H+ [cytosol] + Sodium [periplasm]
   Genes: WP_020528673.1

15. Sodium transport out via proton antiport (cytoplasm to periplasm)
   Sodium [cytosol] + H+ [periplasm] -> H+ [cytosol] + Sodium [periplasm]
   Genes: WP_020527610.1 or WP_020530147.1 or WP_020530760.1

16. Ammonia reversible transport (periplasm)
   Ammonium [periplasm] <-> Ammonium [cytosol]
   Genes: WP_020530750.1 (can also be spontaneous)

17. Nickle (Ni+2) transport out via proton antiport (periplasm)
   Nickel [cytosol] + H+ [periplasm] -> H+ [cytosol] + Nickel [periplasm]
   Genes: WP_020533573.1 or WP_026210585.1

18. Nitrite transport in via proton symport, reversible (periplasm)
   H+ [periplasm] + Nitrite [periplasm] <-> H+ [cytosol] + Nitrite [cytosol]
   Genes: WP_020528298.1

19. Sulfate transport in via proton symport (periplasm to cytoplasm)
   H+ [periplasm] + Sulfate [periplasm] -> H+ [cytosol] + Sulfate [cytosol]

20. Zinc (Zn+2) transport out via proton antiport (periplasm)
   Zinc [cytosol] + H+ [periplasm] -> H+ [cytosol] + Zinc [periplasm]
   Genes: WP_020533573.1 or WP_026210585.1

21. Cadmium (Cd+2) transport out via proton antiport (periplasm)
   Cadmium [cytosol] + H+ [periplasm] -> H+ [cytosol] + Cadmium [periplasm]
   Genes: WP_020533573.1 or WP_026210585.1

22. Cadmium (+2) transport in via permease (no H+)
   Cadmium [periplasm] -> Cadmium [cytosol]

23. Potassium transport in via proton symport (periplasm)
   H+ [periplasm] + Potassium [periplasm] -> H+ [cytosol] + Potassium [cytosol]
   Genes: WP_020528050.1 or WP_020529459.1

24. Potassium transport out via proton antiport (periplasm)
   Potassium [cytosol] + H+ [periplasm] -> H+ [cytosol] + Potassium [periplasm]
   Genes: WP_020527733.1 or WP_020529512.1

Subsystem: Inorganic Ion Transport and Metabolism